Galactose metabolism in Hahella chejuensis KCTC 2396

Class: Carbohydrate metabolism. Proteins placed by automatic annotation (unreviewed entries).

Member: UDP-glucose 4-epimerase (EC 5.1.3.2). Genes: galE (HCH_04939, Q2SCJ6)
  UDP-alpha-D-glucose = UDP-alpha-D-galactose [RHEA:22168]
